Hexose metabolism in Bombyx mandarina

Class: Carbohydrate metabolism. Proteins placed by automatic annotation (unreviewed entries).

Member: aldose 1-epimerase (EC 5.1.3.3). Genes: LOC114248882 (A0A6J2KB42), LOC114252856 (A0A6J2KMF6)
  alpha-D-glucose = beta-D-glucose [RHEA:10264]
  alpha-D-galactose = beta-D-galactose [RHEA:28675]
Member: hexokinase (EC 2.7.1.1); glucokinase (EC 2.7.1.2). Genes: LOC114248692 (A0A6J2KA59)
  D-glucose + ATP = D-glucose 6-phosphate + ADP + H(+) [RHEA:17825]
  a D-hexose + ATP = a D-hexose 6-phosphate + ADP + H(+) [RHEA:22740]
  D-fructose + ATP = D-fructose 6-phosphate + ADP + H(+) [RHEA:16125]
Member: hexokinase (EC 2.7.1.1); glucokinase (EC 2.7.1.2). Genes: LOC114245553 (A0A6J2JW13)
  D-glucose + ATP = D-glucose 6-phosphate + ADP + H(+) [RHEA:17825]
  a D-hexose + ATP = a D-hexose 6-phosphate + ADP + H(+) [RHEA:22740]
  D-fructose + ATP = D-fructose 6-phosphate + ADP + H(+) [RHEA:16125]
  D-mannose + ATP = D-mannose 6-phosphate + ADP + H(+) [RHEA:11028]
